Tetrahydrofolate interconversion in Pseudaestuariivita atlantica

Class: One-carbon metabolism. Proteins placed by automatic annotation (unreviewed entries).

Member: glycine hydroxymethyltransferase (EC 2.1.2.1); D-alanine 2-hydroxymethyltransferase (EC 2.1.2.7). Genes: glyA (ATO11_00280, A0A0L1JTM8), glyA (ATO11_00620, A0A0L1JTV9)
  (6R)-5,10-methylene-5,6,7,8-tetrahydrofolate + glycine + H2O = (6S)-5,6,7,8-tetrahydrofolate + L-serine [RHEA:15481]
  (6R)-5,10-methylene-5,6,7,8-tetrahydrofolate + D-alanine + H2O = 2-methylserine + (6S)-5,6,7,8-tetrahydrofolate [RHEA:10064]
Member: methylenetetrahydrofolate reductase (NADH) (EC 1.5.1.54); methylenetetrahydrofolate reductase [NAD(P)H] (EC 1.5.1.20). Genes: metF (ATO11_07040, A0A0L1JRN8)
  (6S)-5-methyl-5,6,7,8-tetrahydrofolate + NAD(+) = (6R)-5,10-methylene-5,6,7,8-tetrahydrofolate + NADH + H(+) [RHEA:19821]
Member: formate--tetrahydrofolate ligase (EC 6.3.4.3). Genes: fhs (ATO11_05225, A0A0L1JSQ6)
  (6S)-5,6,7,8-tetrahydrofolate + formate + ATP = (6R)-10-formyltetrahydrofolate + ADP + phosphate [RHEA:20221]
Member: methenyltetrahydrofolate cyclohydrolase (EC 3.5.4.9); methylenetetrahydrofolate dehydrogenase (NADP(+)) (EC 1.5.1.5). Genes: folD (ATO11_05230, A0A0L1JSV5)
  (6R)-5,10-methenyltetrahydrofolate + H2O = (6R)-10-formyltetrahydrofolate + H(+) [RHEA:23700]
  (6R)-5,10-methylene-5,6,7,8-tetrahydrofolate + NADP(+) = (6R)-5,10-methenyltetrahydrofolate + NADPH [RHEA:22812]
